# Chromatin organisation > post-translational histone modification > histone acetylation > NuA4 histone acetyltransferase complex > Piccolo module > component EAF6

Organism: Zostera marina
Source: MapMan bin assignment (PLAZA 5.0)

Genes assigned to this bin (2):
- Zosma03g24140
- Zosma05g29480

Identifier: 12.3.1.1.1.2
Parent bin: Chromatin organisation > post-translational histone modification > histone acetylation > NuA4 histone acetyltransferase complex > Piccolo module
